A KEGG organism pathway
Organism: Bordetella hinzii (Prokaryotes > Bacteria > Betaproteobacteria > Bordetella)
Derived from the reference map by orthology, which does not show that the pathway is active here.

[Reaction sequence 1]
1. D-Fructose 6-phosphate + D-Glyceraldehyde 3-phosphate <=> D-Erythrose 4-phosphate + D-Xylulose 5-phosphate (R01067, EC 2.2.1.1). Catalysed by transketolase: tktA (ACR54_01496), tktB (ACR54_02535), dxs_1 (ACR54_02536).
2. D-Erythrose 4-phosphate + D-Fructose 6-phosphate <=> Sedoheptulose 7-phosphate + D-Glyceraldehyde 3-phosphate. Sedoheptulose 7-phosphate + D-Glyceraldehyde 3-phosphate <=> D-Erythrose 4-phosphate + D-Fructose 6-phosphate (R08575, EC 2.2.1.2). Catalysed by transaldolase: tal_1 (ACR54_01576).
3. Sedoheptulose 7-phosphate + D-Glyceraldehyde 3-phosphate <=> D-Ribose 5-phosphate + D-Xylulose 5-phosphate (R01641, EC 2.2.1.1). Catalysed by transketolase: tktA, tktB, dxs_1.
4. D-Xylulose 5-phosphate <=> D-Ribulose 5-phosphate. D-Ribulose 5-phosphate <=> D-Xylulose 5-phosphate (R01529, EC 5.1.3.1). Catalysed by ribulose-phosphate 3-epimerase: rpe (ACR54_04342).
5. D-Ribulose 5-phosphate <=> D-Ribose 5-phosphate. D-Ribose 5-phosphate <=> D-Ribulose 5-phosphate (R01056, EC 5.3.1.6). Catalysed by ribose 5-phosphate isomerase A: rpiA (ACR54_03009).

[Reaction sequence 2 (genes listed for only part of it)]
1. beta-D-Glucose 6-phosphate => D-Glucono-1,5-lactone 6-phosphate. Reaction R02736 or R10907. No gene is listed for this step.
2. D-Glucono-1,5-lactone 6-phosphate => 6-Phospho-D-gluconate. Reaction R02035. No gene is listed for this step.
3. 6-Phospho-D-gluconate => D-Ribulose 5-phosphate. Reaction R01528 or R10221. No gene is listed for this step.
4. D-Ribulose 5-phosphate <=> D-Xylulose 5-phosphate. Reaction R01529 (rpe), as in step 4 of reaction sequence 1.
5. From the product of step 3: D-Ribulose 5-phosphate <=> D-Ribose 5-phosphate. Reaction R01056 (rpiA), as in step 5 of reaction sequence 1.
6. D-Ribose 5-phosphate + D-Xylulose 5-phosphate <=> Sedoheptulose 7-phosphate + D-Glyceraldehyde 3-phosphate. Reaction R01641 (tktA, tktB, dxs_1), as in step 3 of reaction sequence 1.
7. Sedoheptulose 7-phosphate + D-Glyceraldehyde 3-phosphate <=> D-Erythrose 4-phosphate + D-Fructose 6-phosphate. Reaction R08575 (tal_1), as in step 2 of reaction sequence 1.
8. D-Erythrose 4-phosphate + D-Xylulose 5-phosphate <=> D-Fructose 6-phosphate + D-Glyceraldehyde 3-phosphate. Reaction R01067 (tktA, tktB, dxs_1), as in step 1 of reaction sequence 1.
9. D-Fructose 6-phosphate <=> alpha-D-Glucose 6-phosphate. alpha-D-Glucose 6-phosphate <=> D-Fructose 6-phosphate (R13199, EC 5.3.1.9). Catalysed by glucose-6-phosphate isomerase: pgi (ACR54_00724).
10. alpha-D-Glucose 6-phosphate <=> beta-D-Glucose 6-phosphate (R02739, EC 5.3.1.9). Catalysed by glucose-6-phosphate isomerase: pgi.

[Further reactions]
- D-Fructose 1,6-bisphosphate <=> D-Glyceraldehyde 3-phosphate. D-Fructose 1,6-bisphosphate <=> Glycerone phosphate + D-Glyceraldehyde 3-phosphate (R01068, EC 4.1.2.13). Catalysed by fructose-bisphosphate aldolase, class II: fda (ACR54_01541).
- 2-Dehydro-3-deoxy-6-phospho-D-gluconate <=> D-Glyceraldehyde 3-phosphate + Pyruvate (R05605, EC 4.1.2.14). Catalysed by 2-dehydro-3-deoxyphosphogluconate aldolase / (4S)-4-hydroxy-2-oxoglutarate aldolase: kdgA (ACR54_03794).
- D-Ribose 5-phosphate <=> 5-Phospho-alpha-D-ribose 1-diphosphate. ATP + D-Ribose 5-phosphate <=> AMP + 5-Phospho-alpha-D-ribose 1-diphosphate (R01049, EC 2.7.6.1). Catalysed by ribose-phosphate pyrophosphokinase: prs_1 (ACR54_00743), prs_2 (ACR54_04043).
- 2-Dehydro-3-deoxy-D-gluconate => 2-Dehydro-3-deoxy-6-phospho-D-gluconate. ATP + 2-Dehydro-3-deoxy-D-gluconate <=> ADP + 2-Dehydro-3-deoxy-6-phospho-D-gluconate (R01541, EC 2.7.1.45). Catalysed by 2-dehydro-3-deoxygluconokinase: kdgK (ACR54_03793).
- D-Fructose 1,6-bisphosphate => D-Fructose 6-phosphate. D-Fructose 1,6-bisphosphate + H2O <=> D-Fructose 6-phosphate + Orthophosphate (R00762, EC 3.1.3.11). Catalysed by fructose-1,6-bisphosphatase I: fbp (ACR54_02915).
- alpha-D-Glucose 6-phosphate <=> beta-D-Fructose 6-phosphate (R02740, EC 5.3.1.9). Catalysed by glucose-6-phosphate isomerase: pgi.
- D-Gluconic acid => 2-Keto-D-gluconic acid. D-Gluconic acid + FAD <=> 2-Keto-D-gluconic acid + FADH2 (R01741, EC 1.1.99.3). Catalysed by gluconate 2-dehydrogenase alpha chain: ACR54_02842; gluconate 2-dehydrogenase gamma chain: ACR54_02841; gluconate 2-dehydrogenase (acceptor) , cytochrome c subunit: adhB_1 (ACR54_02541).
- D-Glucono-1,5-lactone => D-Gluconic acid. D-Glucono-1,5-lactone + H2O <=> D-Gluconic acid (R01519, EC 3.1.1.17). Catalysed by gluconolactonase: gnl (ACR54_01178).
- alpha-D-Ribose 1-phosphate <=> D-Ribose 5-phosphate (R01057, EC 5.4.2.2). Catalysed by phosphomannomutase / phosphoglucomutase: algC (ACR54_00725).
- beta-D-Glucose <=> D-Glucono-1,5-lactone. beta-D-Glucose + NAD+ <=> D-Glucono-1,5-lactone + NADH + H+ (R01520, EC 1.1.1.47). Catalysed by glucose 1-dehydrogenase: ycdF (ACR54_00660).
- beta-D-Glucose <=> D-Glucono-1,5-lactone. beta-D-Glucose + NADP+ <=> D-Glucono-1,5-lactone + NADPH + H+ (R01521, EC 1.1.1.47). Catalysed by glucose 1-dehydrogenase: ycdF.
- D-Glucose => D-Glucono-1,5-lactone. D-Glucose + Ubiquinone <=> D-Glucono-1,5-lactone + Ubiquinol (R06620, EC 1.1.5.2). Catalysed by quinoprotein glucose dehydrogenase: quiA_2 (ACR54_04029).
- D-Ribose 1,5-bisphosphate => 5-Phospho-alpha-D-ribose 1-diphosphate. D-Ribose 1,5-bisphosphate + ATP <=> 5-Phospho-alpha-D-ribose 1-diphosphate + ADP (R06836, EC 2.7.4.23). Catalysed by ribose 1,5-bisphosphokinase: phnN (ACR54_01523).

[Compounds on the reference map, across all species]
Pyruvate; D-Glucose; D-Fructose 6-phosphate; D-Ribose 5-phosphate; D-Glyceraldehyde 3-phosphate; 5-Phospho-alpha-D-ribose 1-diphosphate; D-Ribose; 3-Phospho-D-glycerate; D-Glucono-1,5-lactone; D-Ribulose 5-phosphate; 2-Dehydro-3-deoxy-D-gluconate; beta-D-Glucose; D-Xylulose 5-phosphate; D-Gluconic acid; D-Glycerate; D-Erythrose 4-phosphate; 6-Phospho-D-gluconate; D-Fructose 1,6-bisphosphate; D-Glyceraldehyde; alpha-D-Ribose 1-phosphate; 2-Phospho-D-glycerate; alpha-D-Glucose 6-phosphate; 2-Deoxy-D-ribose 1-phosphate; 2-Deoxy-D-ribose 5-phosphate; D-Ribose 1,5-bisphosphate; beta-D-Glucose 6-phosphate; D-Ribulose 1,5-bisphosphate; 6-Phospho-2-dehydro-D-gluconate; D-Glucono-1,5-lactone 6-phosphate; Deoxyribose; Sedoheptulose; 2-Amino-2-deoxy-D-gluconate; 2-Dehydro-3-deoxy-6-phospho-D-gluconate; Sedoheptulose 7-phosphate; D-arabino-Hex-3-ulose 6-phosphate; 2-Keto-D-gluconic acid; D-Glucosaminate-6-phosphate

The pathway described above: Pentose phosphate pathway - Bordetella hinzii
KEGG pathway bhz00030
Class: Metabolism > Carbohydrate metabolism

The pentose phosphate pathway is a process of glucose turnover that produces NADPH as reducing equivalents and pentoses as essential parts of nucleotides. There are two different phases in the pathway. One is irreversible oxidative phase in which glucose-6P is converted to ribulose-5P by oxidative decarboxylation, and NADPH is generated. The other is reversible non-oxidative phase in which phosphorylated sugars are interconverted to generate xylulose-5P, ribulose-5P, and ribose-5P. Phosphoribosyl pyrophosphate (PRPP) formed from ribose-5P is an activated compound used in the biosynthesis of histidine and purine/pyrimidine nucleotides. This pathway map also shows the Entner-Doudoroff pathway where 6-P-gluconate is dehydrated and then cleaved into pyruvate and glyceraldehyde-3P.

[Modules complete in this genome]
- PRPP biosynthesis, ribose-5P => PRPP (M00005)
- Pentose phosphate pathway, non-oxidative phase, fructose-6P => ribose-5P (M00007)

[Related pathways]
- Glycolysis / Gluconeogenesis; Pentose and glucuronate interconversions; Galactose metabolism; Purine metabolism; Pyrimidine metabolism; Histidine metabolism; Glyoxylate and dicarboxylate metabolism; Vitamin B6 metabolism
